Organism: Aspergillus steynii IBT 23096. Proteins placed by automatic annotation (unreviewed entries).

Member: pyridoxal 5'-phosphate synthase (glutamine hydrolyzing) (EC 4.3.3.6). Genes: P170DRAFT_431518 (A0A2I2GLD6)
  aldehydo-D-ribose 5-phosphate + D-glyceraldehyde 3-phosphate + L-glutamine = pyridoxal 5'-phosphate + L-glutamate + phosphate + 3 H2O + H(+) [RHEA:31507]

Pathway: pyridoxal 5'-phosphate biosynthesis (cofactor biosynthesis) in Aspergillus steynii IBT 23096.
